293424.5 (emmamglass/bacterialvaginosis_interactions): Reactions with no subsystem
Organism: uncultured Gardnerella sp.
110 reactions and 26 genes.
The model names genes by KEGG entries, such as gva:HMPREF0424_1199. These are probably homologs, not this organism's own genes.

- H2CO3 + Holo-[carboxylase] + ATP <-> Carboxybiotin-carboxyl-carrier protein + ADP + Phosphate + H+ in the cytosol. biotin carboxylase (EC 6.3.4.14), encoded by gva:HMPREF0424_1199.
- H2S2O3 + O-Acetyl-L-serine + trdrd <-> Acetate + L-Cysteine + H+ + Sulfite + trdox in the cytosol. O3-Acetyl-L-serine acetate-lyase (adding hydrogen sulfide) (EC 2.5.1.47, 2.5.1.49), encoded by gvg:HMPREF0421_21031 or pfla:Pflav_073950.
- Phenol + Acetate + H+ <-> PACT + H2O in the cytosol. Phenyl Acetate Acetylhydrolase (EC 3.1.1.2), no gene assigned.
- 3 H2O + NADP + H2S <-> NADPH + 5 H+ + Sulfite in the cytosol. Hydrogen Sulfide Nadp Oxidoreductase, no gene assigned.
- 0.05 L-Histidine + 0.05 L-Tryptophan + 0.5 L-Alanine + 0.25 L-Arginine + 0.5 L-Asparagine + 0.5 L-Aspartate + 0.05 L-Cysteine + 0.25 L-Glutamine + 0.5 L-Glutamate + 0.5 Glycine + 0.5 L-Isoleucine + 0.5 L-Leucine + 0.5 L-Lysine + 0.25 L-Methionine + 0.5 L-Phenylalanine + 0.25 L-Proline + 0.5 L-Serine + 0.5 L-Threonine + 0.25 L-Tyrosine + 0.5 L-Valine + H2O + 20 ATP -> Protein biosynthesis + 20 ADP + 20 Phosphate in the cytosol. Protein biosynthesis, no gene assigned.
- 0.4 Protein biosynthesis + 0.15 RNA transcription + 0.05 DNA replication + 0.05 Lipid + 0.2 Cell Wall polymer + 0.2 Cofactor Pool + 20 H2O + 20 ATP -> Biomass + 20 ADP + 20 Phosphate in the cytosol. Biomass Reaction, no gene assigned.
- L-Cysteine + Dethiobiotin -> L-Alanine + 2 H+ + BIOT in the cytosol. biotin synthase (ala-L producing), no gene assigned.
- N-Acetylmuramoyl-Ala + H2O <-> N-Acetyl-D-muramoate + L-Alanine in the cytosol. N-Acetylmuramoyl-Ala amidohydrolase (EC 3.5.1.28), encoded by cth:Cthe_0605 or lbh:Lbuc_2119 or aur:HMPREF9243_1865.
- L-ala-L-leu + H2O <-> L-Leucine + L-Alanine in the cytosol. aminopeptidase (ala-leu), no gene assigned.
- L-ala-L-thr + H2O <-> L-Alanine + L-Threonine in the cytosol. aminopeptidase (ala-thr), no gene assigned.
- L-ala-L-his + H2O <-> L-Alanine + L-Histidine in the cytosol. aminopeptidase (ala-his), no gene assigned.
- L-met-L-ala + H2O <-> L-Alanine + L-Methionine in the cytosol. aminopeptidase (met-ala), no gene assigned.
- L-ala-L-gln + H2O <-> L-Alanine + L-Glutamine in the cytosol. aminopeptidase (ala-gln), no gene assigned.
- 0.005 Thiamin + 0.005 Mn2+ + 0.005 Ca2+ + 0.005 Fe2+ + 0.005 BIOT + 0.005 PAN + 0.005 Pyridoxol + 0.005 Folate + 0.005 Nicotinamide + 0.005 ABEE + 0.005 Riboflavin + 0.005 Co2+ + 0.005 Mg + 0.005 Na+ + 0.005 K+ + 0.005 Cl- + 0.005 Acetyl-CoA + 0.0005 CoA + 0.0005 FAD + 0.005 NAD + 0.005 NADH + 0.005 NADP + 0.005 NADPH + 0.005 ATP + 0.005 ADP + 0.5 Phosphate + 0.005 PPi + 0.005 GTP + 0.005 GDP -> Cofactor Pool in the cytosol. Cofactor Pool, no gene assigned.
- CTP + tRNA with a 3' cytidine <-> tRNA with a 3' CC + PPi + H+ in the cytosol. CTP:tRNA cytidylyltransferase (EC 2.7.7.72), encoded by chu:CHU_2535.
- tRNA with a 3' CC + ATP <-> tRNA with a 3' CCA end + PPi + H+ in the cytosol. ATP:tRNA adenylyltransferase (EC 2.7.7.72), encoded by chu:CHU_2535.
- 2 GTP <-> cdiGMP + 2 PPi + 2 H+ in the cytosol. Pled (EC 2.7.7.65), encoded by gba:J421_2715.
- UDP-L-arabinofuranose <-> UDP-L-arabinose in the cytosol. Os03g0599800 protein (EC 5.4.99.30), encoded by gva:HMPREF0424_1179 or agv:OJF2_40660.
- Adenylylselenate + ATP <-> 3'-Phosphoadenylylselenate + ADP + H+ in the cytosol. ATP:adenylylsulfate 3'-phosphotransferase (EC 2.7.1.25), encoded by pmob:HG718_01310 or rpd:RPD_1153 or gak:X907_0578 or abq:ABAZ39_06030 or cgd:CR3_0514.
- Base Q + tRNA guanine <-> tRNA queuine + Guanine in the cytosol. tRNA-guanine:queuine tRNA-ribosyltransferase (EC 2.4.2.29), encoded by gvh:HMPREF9231_0066.
- dTDPglucose <-> dTDP-galactose in the cytosol. dTDPglucose 4-epimerase (EC 5.1.3.2), encoded by gvg:HMPREF0421_21174.
- Starch <-> Dextrin in the cytosol. Alpha-Amylase, Amy3, Putative / 1,4-Alpha-D-Glucan Glucanohydrolase, Putative (EC 3.2.1.1), encoded by gvg:HMPREF0421_20243.
- Cyanoglycoside + H2O <-> Cyanohydrin + D-Glucose in the cytosol. Cyanoglycoside glucohydrolase (EC 3.2.1.21), encoded by now:GBF35_11770.
- D-Glucose + Galactose -> LACT + H2O in the cytosol. B-Galactosidase (EC 3.2.1.108, 3.2.1.23), encoded by lrs:PX52LOC_03356 or bbp:BBPR_0482 or stv:V470_03170 or bbi:BBIF_0507.
- Monocarboxylic acid amide + H2O <-> Carboxylic acid + NH3 in the cytosol. Monocarboxylic acid amide amidohydrolase (EC 3.5.1.4), encoded by lagg:B0E33_10030.
- 1,2-Diacyl-sn-glycerol dihexadecanoyl + UDP-glucose <-> UDP + Monoglucosyl-1,2 dipalmitoylglycerol in the cytosol. palmitoyl-UDP-glucosyltransferase (monoglucosyl), no gene assigned.
- Monoglucosyl-1,2 dipalmitoylglycerol + UDP-glucose <-> Diglucosyl-1,2 dipalmitoylglycerol + UDP in the cytosol. palmitoyl-UDP-glucosyltransferase (diglucosyl), no gene assigned.
- 0.005 Phosphatidylglycerophosphate ditetradecanoyl + 0.005 Phosphatidylglycerophosphate dihexadecanoyl + 0.005 Phosphatidylglycerol dioctadecanoyl + 0.005 Diglucosyl-1,2 dipalmitoylglycerol + 0.005 Diglucosyl-1,2 dimyristoylglycerol + 0.005 Monoglucosyl-1,2 dipalmitoylglycerol + 0.005 Monoglucosyl-1,2 dimyristoylglycerol -> Lipid in the cytosol. Lipid composition, no gene assigned.
- octanoate + ATP + ACP <-> PPi + AMP + H+ + Octanoyl-ACP in the cytosol. acyl-[acyl-carrier-protein] synthetase  (n-C8:0) (EC 6.2.1.20, 6.2.1.47), no gene assigned.
- Phosphatidylglycerophosphate dihexadecanoyl + H2O <-> Phosphatidylglycerol dihexadecanoyl + Phosphate + H+ in the cytosol. phosphatidylglycerol phosphate phosphatase (n-C16:0) (EC 3.1.3.27), no gene assigned.
- H2O + Phosphatidylglycerol dihexadecanoyl <-> H+ + Palmitate + 2-Acyl-sn-glycero-3-phosphoglycerol hexadecanoyl in the cytosol. Phospholipase A1 (phosphatidylglycerol, n-C16:0) (periplasm) (EC 3.1.1.32), no gene assigned.
- Palmitate + 3 NADPH + O2 + 4 H+ + Malonyl-CoA <-> octadecenoate + 3 H2O + 3 NADP + CoA + CO2 in the cytosol. fatty acid synthase (n-C18:1), no gene assigned.
- 8 H2O + ATP + 8 NAD + 9 CoA + 7 FAD + octadecenoate <-> 8 NADH + PPi + AMP + 9 Acetyl-CoA + 9 H+ + 7 FADH2 in the cytosol. Fatty acid oxidation (octadecenoate), no gene assigned.
- Lignoceroyl-CoA + 3 H2O + 3 NAD + 3 O2 + 3 CoA <-> strcoa + 3 NADH + 3 Acetyl-CoA + 3 H2O2 + 3 H+ in the cytosol. fatty acid oxidation (tetradecansoyl-CoA), peroxisomal, no gene assigned.
- Acetyl-CoA + Glycine + H2 -> CoA + L-Threonine in the cytosol. Threonine dehydrogenase, no gene assigned.
- H2O + ATP + NADPH + Acetyl-CoA + 2 L-Glutamate -> 2,5-Diaminopentanoate + NADP + ADP + Phosphate + CoA + 2-Oxoglutarate + Acetate in the cytosol. Lumped Ornithine Synthesis (EC 1.2.1.38, 2.3.1.11, 2.6.1.11), no gene assigned.
- H2O + L-Arginine <-> Urea + 2,5-Diaminopentanoate in the cytosol. Arginase, no gene assigned.
- Tetradecenoyl-CoA + 6 H2O + 6 NAD + 5 O2 + 6 CoA <-> 6 NADH + 7 Acetyl-CoA + 5 H2O2 + 7 H+ in the cytosol. Fatty acid oxidation (double bond on odd num. carbon), peroxisomal, no gene assigned.
- 1,2-dihexadecanoyl-sn-glycerol 3-phosphate + H2O <-> 2-hexadecanoyl-sn-glycerol 3-phosphate + H+ + Palmitate in the cytosol. Phospholipase A1 (phosphatidate, n-C16:0) (periplasm) (EC 3.1.1.32), no gene assigned.
- H2O + 2-hexadecanoyl-sn-glycerol 3-phosphate <-> 2 H+ + Glycerol-3-phosphate + Palmitate in the cytosol. Lysophospholipase L2 (2-acylglycerophosphotidate, n-C16:0) (EC 3.1.1.5), no gene assigned.
- Glycerol-3-phosphate + Myristoyl-CoA <-> CoA + 1-tetradecanoyl-sn-glycerol 3-phosphate in the cytosol. myristoyl-glycerol-3-phosphate O-acyltransferase (EC 2.3.1.15), no gene assigned.
- Myristoyl-CoA + 1-tetradecanoyl-sn-glycerol 3-phosphate + H+ <-> 1,2-ditetradecanoyl-sn-glycerol 3-phosphate + CoA in the cytosol. myristoyl-1-acylglycerol-3-phosphate O-acyltransferase (EC 2.3.1.51), no gene assigned.
- CDP-1,2-ditetradecanoylglycerol + H2O <-> CMP + H+ + 1,2-ditetradecanoyl-sn-glycerol 3-phosphate in the cytosol. CDP-Diacylglycerol pyrophostatase (n-C14:0) (EC 3.6.1.26), no gene assigned.
- ATP + 1,2-Diacyl-sn-glycerol ditetradecanoyl <-> ADP + 1,2-ditetradecanoyl-sn-glycerol 3-phosphate in the cytosol. diacylglycerol kinase (n-C14:0) (EC 2.7.1.107), no gene assigned.
- Glycerol-3-phosphate + CDP-1,2-ditetradecanoylglycerol <-> CMP + Phosphatidylglycerophosphate ditetradecanoyl in the cytosol. Phosphatidylglycerol synthase (n-C14:0) (EC 2.7.8.5), no gene assigned.
- 2-Acyl-sn-glycero-3-phosphoglycerol hexadecanoyl + H2O <-> H+ + Palmitate + Glycerophosphoglycerol in the cytosol. Lysophospholipase L2 (2-acylglycerophosphoglycerol, n-C16:0) (EC 3.1.1.5), no gene assigned.
- 1-Acyl-sn-glycero-3-phosphoglycerol octadecanoyl + H2O <-> H+ + ocdca + Glycerophosphoglycerol in the cytosol. Lysophospholipase L1 (2-acylglycerophosphoglycerol, n-C18:0) (periplasm) (EC 3.1.1.5), no gene assigned.
- Phosphatidylglycerol dioctadecanoyl + H2O <-> ocdca + 1-Acyl-sn-glycero-3-phosphoglycerol octadecanoyl + H+ in the cytosol. Phospholipase A2 (phosphatidylglycerol, n-C18:0) (periplasm) (EC 3.1.1.4), no gene assigned.
- H2O [extracellular] + 2 K+ [extracellular] + 3 Na+ [extracellular] + ATP [cytosol] <-> 2 K+ [cytosol] + 3 Na+ [cytosol] + ADP [cytosol] + Phosphate [cytosol] + H+ [cytosol]. Sodium Pump (EC 3.6.3.9, 7.2.2.l), no gene assigned.
- ADP + GTP + H+ <-> H2O + Phosphate + AppppA in the cytosol. 5',5'''-P-1,P-4-tetraphosphate phosphorylase, no gene assigned.
- L-Malate -> Oxaloacetate + 2 H+ in the cytosol. RXN-3781 (EC 1.1.1.39), no gene assigned.
- Farnesyldiphosphate + 7 Isopentenyldiphosphate <-> (E,E,E,E,E,E,E,Z,Z) Decaprenyl diphosphate + 7 PPi + 7 H+ in the cytosol. Decaprenyl diphosphate synthase, no gene assigned.
- (E,E,E,E,E,E,E,Z,Z) Decaprenyl diphosphate + Isopentenyldiphosphate <-> PPi + H+ + Bactoprenyl diphosphate in the cytosol. undecaprenyl-diphosphate synthase, no gene assigned.
- ATP + D-Ribose + Nicotinamide <-> Nicotinamide ribonucleotide + H2O + ADP in the cytosol. nicotinamide riboside kinase, no gene assigned.
- ABEE + NADH-P-OR-NOP + O2 + 2 H+ <-> p-Aminophenol + NAD(P)+ + H2O + CO2 in the cytosol. 4-Aminobenzoate Hydroxylase (EC 1.14.13.27), no gene assigned.
- O2 + 2 H+ + 4-Hydroxybenzoate + NADH-P-OR-NOP <-> H2O + CO2 + Quinol + NAD(P)+ in the cytosol. 4-Hydroxybenzoate,Nad(P)H:Oxygen Oxidoreductase (1-Hydroxylating, Decarboxylating) (EC 1.14.13.64), no gene assigned.
- O2 + 2 H+ + 2 NADH-P-OR-NOP <-> 2 H2O + 2 NAD(P)+ in the cytosol. rxn45151_c (EC 1.6.3.2), no gene assigned.
- H2O + NAD + Glyoxalate <-> Oxalate + NADH + 2 H+ in the cytosol. aldehyde dehydrogenase (glyoxylate, NAD), no gene assigned.
- L-alanine-D-glutamate-meso-2,6-diaminoheptanedioate-D-alanine + ATP + UDP-MurNAc <-> UDP-N-acetylmuramoyl-L-alanyl-D-gamma-glutamyl-meso-2,6-diaminopimelate-D-alanine + ADP + Phosphate + H+ in the cytosol. UDP-N-acetylmuramate:L-alanyl-gamma-D-glutamyl-meso-diaminopimelate-D-alanine ligase, no gene assigned.
- UDP-N-acetylmuramoyl-L-alanyl-D-gamma-glutamyl-meso-2,6-diaminopimelate-D-alanine + H2O <-> D-Alanine + UDP-N-acetylmuramoyl-L-alanyl-D-gamma-glutamyl-meso-2-6-diaminopimelate in the cytosol. UDP-N-acetylmuramoyl-L-alanyl-D-gamma-glutamyl-meso-2,6-diaminopimelate-D-alanine L,D-carboxypeptidase, no gene assigned.
- ATP + UDP-MurNAc + L-alanine-D-glutamate-meso-2,6-diaminoheptanedioate <-> ADP + Phosphate + H+ + UDP-N-acetylmuramoyl-L-alanyl-D-gamma-glutamyl-meso-2-6-diaminopimelate in the cytosol. UDP-N-acetylmuramate:L-alanyl-gamma-D-glutamyl-meso-diaminopimelate ligase, no gene assigned.
- dATP + TTP + 0.5 dCTP + 0.5 dGTP + 4 ATP + H2O -> DNA replication + 4 ADP + 4 Phosphate + PPi in the cytosol. DNA replication, no gene assigned.
- Farnesylfarnesylgeraniol + Isopentenyldiphosphate -> Solanesyl diphosphate + PPi + H+ in the cytosol. (E)-Octaprenyl-Diphosphate:Isopentenyl-Diphosphate Octaprenyltranstransferase (EC 2.5.1.-, 2.5.1.84, 2.5.1.85), no gene assigned.
- Isopentenyldiphosphate + Solanesyl diphosphate -> (2E,6E,10E,14E,18E,22E,26E,30E,34E)-3,7,11,15,19,23,27,31,35,39-decamethyltetraconta-2,6,10,14,18,22,26,30,34,38-decaen-1-yl diphosphate + PPi + H+ in the cytosol. OPPSYN-RXN (EC 2.5.1.-), no gene assigned.
- Isopentenyldiphosphate + (2E,6E,10E,14E,18E,22E,26E,30E,34E)-3,7,11,15,19,23,27,31,35,39-decamethyltetraconta-2,6,10,14,18,22,26,30,34,38-decaen-1-yl diphosphate -> PPi + H+ + Bactoprenyl diphosphate in the cytosol. undecaprenyl-diphosphate synthase, no gene assigned.
- H2O + N-Acetyl-D-glucosamine(anhydrous)N-Acetylmuramyl-tripeptide <-> L-alanine-D-glutamate-meso-2,6-diaminoheptanedioate + N-Acetyl-D-glucosamine(anhydrous)N-Acetylmuramic acid in the cytosol. N-Acetyl-D-glucosamine(anhydrous)N-Acetylmuramyl-tripeptide amidase, no gene assigned.
- H2O + N-Acetyl-D-glucosamine(anhydrous)N-Acetylmuramic acid <-> 1,6-anhydrous-N-Acetylmuramate + N-Acetyl-D-glucosamine in the cytosol. N-Acetyl-D-glucosamine(anhydrous)N-Acetylmuramyl beta -1,4-N-acetylglucosaminidase, no gene assigned.
- [Protein]-3-O-(N-acetyl-D-glucosaminyl)-L-serine + H2O <-> [Protein]-L-serine + N-Acetyl-D-glucosamine in the cytosol. [protein]-3-O-(N-acetyl-D-glucosaminyl)-L-serine N-acetylglucosaminyl hydrolase (EC 3.2.1.169), no gene assigned.
- [Protein]-L-serine + UDP-N-acetylglucosamine <-> [Protein]-3-O-(N-acetyl-D-glucosaminyl)-L-serine + UDP in the cytosol. UDP-N-acetyl-D-glucosamine:protein-O-beta-N-acetyl-D-glucosaminyl transferase (EC 2.4.1.255), no gene assigned.
- 1,6-anhydrous-N-Acetylmuramate + H2O + ATP <-> MurNAc 6-phosphate + ADP + H+ in the cytosol. 1,6-anhydrous-N-Acetylmuramate kinase, no gene assigned.
- ProtoporphyrinogenIX <-> 6 H+ + Protoporphyrin in the cytosol. protoporphyrinogen oxidase anaerobic, no gene assigned.
- tetracosanoate + ATP + CoA -> Lignoceroyl-CoA + PPi + AMP + H+ in the cytosol. fatty-acid--CoA ligase (n-C24:0), peroxisomal, no gene assigned.
- 4 Cytochrome c2+ + 3 O2 + 12 H+ <-> 4 Cytochrome c3+ + 6 H2O in the cytosol. Ferrocytochrome C Oxygen Oxidoreductase, no gene assigned.
- H2O + 5-Methyltetrahydrofolate -> 4 H+ + 10-Formyltetrahydrofolate in the cytosol. Methenyltetrahydrofolate cyclohydrolase (EC 3.5.4.9), no gene assigned.
- Aminoacetaldehyde + H2O + NAD <-> NADH + Glycine + 2 H+ in the cytosol. aldehyde dehydrogenase (aminoacetaldehyde, NAD), no gene assigned.
- NADP + Tetrahydrofolate -> Folate + NADPH + 3 H+ in the cytosol. 5,6,7,8-Tetrahydrofolate:NADP+ oxidoreductase (EC 1.5.1.3), no gene assigned.
- N-Acetyl-beta-D-mannosaminyl-1,4-N-acetyl-D- glucosaminyldiphosphoundecaprenol + CDPglycerol -> CMP + Teichoic acid in the cytosol. Teichoic acid biosynthesis, no gene assigned.
- 0.05 Teichoic acid + 1.5 generic peptidoglycan (mass) -> Cell Wall polymer in the cytosol. Gram positive cell wall biosynthesis, no gene assigned.
- 3 H2O + Selenide + 6 Oxidizedferredoxin <-> 7 H+ + Selenite + 6 Reducedferredoxin in the cytosol. Hydrogen-sulfide:ferredoxin oxidoreductase (EC 1.8.7.1), no gene assigned.
- 3 H2O + 3 NADPH + Selenide <-> 3 NADP + 10 H+ + Selenite in the cytosol. Hydrogen selenide:NADP+ oxidoreductase (EC 1.8.1.2), no gene assigned.
- 38 H+ + 31 Malonyl-CoA + 27 4-Coumaroyl-CoA <-> 21 Isosalipurpol + 58 CoA + 21 CO2 in the cytosol. Malonyl Coa 4 Coumaroyl Coa Malonyltransferase Cyclizing, no gene assigned.
- 1,2-Diacyl-sn-glycerol ditetradecanoyl + UDP-glucose <-> UDP + Monoglucosyl-1,2 dimyristoylglycerol in the cytosol. myristoyl-UDP-glucosyltransferase (monoglucosyl), no gene assigned.
- Monoglucosyl-1,2 dimyristoylglycerol + UDP-glucose <-> Diglucosyl-1,2 dimyristoylglycerol + UDP in the cytosol. myristoyl-UDP-glucosyltransferase (diglucosyl), no gene assigned.
- ATP + 1,2-Diacyl-sn-glycerol dihexadecanoyl <-> ADP + 1,2-dihexadecanoyl-sn-glycerol 3-phosphate in the cytosol. diacylglycerol kinase (n-C16:0) (EC 2.7.1.107), no gene assigned.
- NADPH + O2 + 2 H+ + Myristoyl-CoA <-> 2 H2O + NADP + Tetradecenoyl-CoA in the cytosol. Myristicoyl-CoA desaturase (n-C14:0CoA -> n-C14:1CoA), no gene assigned.
- 2 CDPethanolamine + kdo2-lipid a + 2 UDP-glucose + 4 H+ + 3 CMP-KDO + 3 ADP-L-glycero-D-manno-heptose <-> lipopolysaccharide (Ecoli) + 3 ADP + 2 UDP + 3 CMP + 2 CDP in the cytosol. Lipopolysaccharide synthesis (Ecoli), no gene assigned.
- 0.05 generic peptidoglycan (mass) + 2 lipopolysaccharide (Ecoli) -> Cell Wall polymer in the cytosol. Gram negative cell wall biosynthesis, no gene assigned.
- H2O + NAD + Protocatechualdehyde <-> Protocatechuate + NADH + 2 H+ in the cytosol. Vanillin: NAD oxidoreductase (34dhbald) (EC 1.2.1.67), no gene assigned.
- Fructoselysine 6-phosphate + H2O <-> L-Lysine + 6-O-phosphonato-alpha-D-glucopyranose in the cytosol. R08125 (EC 3.5.-.-), no gene assigned.
- NADP + 6-O-phosphonato-alpha-D-glucopyranose <-> NADPH + H+ + 6-phospho-D-glucono-1-5-lactone in the cytosol. Glucose 6-Phosphate Dehydrogenase (G6P-A) (EC 1.1.1.49), encoded by gva:HMPREF0424_0185.
- Undecaprenyl-diphospho-N-acetylmuramoyl-(N-acetylglucosamine)-L-alanyl-gamma-D-glutamyl-L-lysyl-D-alanyl-D-alanine + Undecaprenyl-diphospho-N-acetylmuramoyl--N-acetylglucosamine-L-ala-D-glu-meso-2-6-diaminopimeloyl-D-ala-D-ala + 4 ATP + H2O -> generic peptidoglycan (mass) + Bactoprenyl diphosphate + 0.5 D-Alanine + 4 ADP + 4 Phosphate in the cytosol. Peptidoglycan synthesis, no gene assigned.
- 3 Quinolinate + H+ + 5 PRPP -> 6 PPi + 13 CO + 3 Nicotinate ribonucleotide in the cytosol. Nicotinate Nucleotide Pyrophosphate Phosphoribosyltransferase Carboxylating, no gene assigned.
- L-Tyrosine <-> Phenol + Dehydroalanine in the cytosol. rxn44864_c, no gene assigned.
- L-Prolinylglycine + H2O -> Glycine + 2 H+ + L-Proline in the cytosol. aminopeptidase (pro-gly) (EC 3.4.11.2), no gene assigned.
- H2O + dGTP <-> ADP + Phosphate + H+ in the cytosol. NTPase (EC 3.6.1.15), no gene assigned.
- NAD + GTP <-> NADP + GDP + H+ in the cytosol. NAD kinase (GTP) (EC 2.7.1.23), no gene assigned.
- NH3 + ribose-5-phosphate + Glyceraldehyde3-phosphate -> 4 H2O + Phosphate + Pyridoxal phosphate + H+ in the cytosol. Pyridoxal 5'-Phosphate Synthase (Glutamine Hydrolyzing) (EC 4.3.3.6), no gene assigned.
- NADPH + octanoate -> H2O + NADP + 6 H+ + alpha-Tolualdehyde in the cytosol. Aldehyde Dehydrogenase [Nad(P)+] (EC 1.2.1.5), no gene assigned.
- 0.5 CTP + 0.5 UTP + 2 ATP + 0.5 GTP + H2O -> RNA transcription + 2 ADP + 2 Phosphate + PPi in the cytosol. RNA transcription, no gene assigned.
- Protein histidine + Phosphoenolpyruvate <-> Protein N-pros-phosphohistidine + Pyruvate in the cytosol. Phosphoenolpyruvate:protein-L-histidine N-pros-phosphotransferase (EC 2.7.3.9), no gene assigned.
- H2O + UDP-2,3-bis(3-hydroxytetradecanoyl)glucosamine <-> H+ + UMP + 2,3-Bis(3-hydroxytetradecanoyl)-beta-D-glucosaminyl 1-phosphate in the cytosol. UDP-sugar hydrolase, no gene assigned.
- 2,3-Bis(3-hydroxytetradecanoyl)-beta-D-glucosaminyl 1-phosphate + UDP-2,3-bis(3-hydroxytetradecanoyl)glucosamine <-> Lipid A disaccharide + UDP + H+ in the cytosol. Lipid A disaccaride synthase (EC 2.4.1.182), no gene assigned.
- 40 H2O + 40 ATP + N2 + 12 Reduced-ferredoxins <-> 40 ADP + 40 Phosphate + 2 NH3 + 26 H+ + 3 H2 + 12 Oxidized-ferredoxins in the cytosol. rxn41598_c (EC 1.18.6.2), no gene assigned.
- N2 + 8 ferredoxin (reduced) 2[4Fe-4S] + 32 H2O + 32 ATP <-> H2 + 8 ferredoxin (oxidized) 2[4Fe-4S] + 32 ADP + 32 Phosphate + 2 NH3 + 22 H+ in the cytosol. nitrogenase, no gene assigned.
- CoA + Phenylpyruvate + 2 ferredoxin (oxidized) 2[4Fe-4S] <-> CO2 + H+ + Phenylacetyl-CoA + 2 ferredoxin (reduced) 2[4Fe-4S] in the cytosol. indolepyruvate ferredoxin oxidoreductase (phenylpyvurate), no gene assigned.
- 2 O2 + L-Isoleucine + 2 Red-NADPH-Hemoprotein-Reductases <-> 3 H2O + CO2 + 2 H+ + 2 Flavin + (1E,2S)-2-methylbutanal oxime in the cytosol. rxn44440_c (EC 1.14.14.39), no gene assigned.
- (1E,2S)-2-methylbutanal oxime + O2 + Red-NADPH-Hemoprotein-Reductases <-> (2S)-2-hydroxy-2-methylbutanenitrile + 2 H2O + H+ + Flavin in the cytosol. rxn47207_c, no gene assigned.
- H2O + CoA -> Adenosine 3-5-bisphosphate + 2 H+ + Phosphopantetheine in the cytosol. acyl carrier protein synthase, mitochondrial, no gene assigned.
- H2O + Adenosine 3-5-bisphosphate -> Phosphate + AMP in the cytosol. 3'(2'),5'-BISPHOSPHATE-NUCLEOTIDASE-RXN (EC 3.1.3.7), encoded by dal:Dalk_2742.
- H2O + Phosphopantetheine -> Phosphate + Pantetheine in the cytosol. pantetheine-4'-phosphate phosphohydrolase, no gene assigned.